Thiamine diphosphate biosynthesis in Phyllobacterium myrsinacearum

Class: Cofactor biosynthesis. Proteins placed by automatic annotation (unreviewed entries).

Sub-pathway: thiamine phosphate from 4-amino-2-methyl-5-diphosphomethylpyrimidine and 4-methyl-5-(2-phosphoethyl)-thiazole
Step 1 of 1: thiamine phosphate synthase (EC 2.5.1.3). Genes: thiE (C5750_24990, A0A2S9JA64)
  4-methyl-5-(2-phosphooxyethyl)-thiazole + 4-amino-2-methyl-5-(diphosphooxymethyl)pyrimidine + H(+) = thiamine phosphate + diphosphate [RHEA:22328]
  2-[(2R,5Z)-2-carboxy-4-methylthiazol-5(2H)-ylidene]ethyl phosphate + 4-amino-2-methyl-5-(diphosphooxymethyl)pyrimidine + 2 H(+) = thiamine phosphate + CO2 + diphosphate [RHEA:47844]
  2-(2-carboxy-4-methylthiazol-5-yl)ethyl phosphate + 4-amino-2-methyl-5-(diphosphooxymethyl)pyrimidine + 2 H(+) = thiamine phosphate + CO2 + diphosphate [RHEA:47848]
Step 1 of 1: thiamine phosphate synthase (EC 2.5.1.3). Genes: thiE (FHW16_001123, A0A839EBZ9)
  2-[(2R,5Z)-2-carboxy-4-methylthiazol-5(2H)-ylidene]ethyl phosphate + 4-amino-2-methyl-5-(diphosphooxymethyl)pyrimidine + 2 H(+) = thiamine phosphate + CO2 + diphosphate [RHEA:47844]
  2-(2-carboxy-4-methylthiazol-5-yl)ethyl phosphate + 4-amino-2-methyl-5-(diphosphooxymethyl)pyrimidine + 2 H(+) = thiamine phosphate + CO2 + diphosphate [RHEA:47848]
  4-methyl-5-(2-phosphooxyethyl)-thiazole + 4-amino-2-methyl-5-(diphosphooxymethyl)pyrimidine + H(+) = thiamine phosphate + diphosphate [RHEA:22328]

Not placed at a step:
Member: D-amino-acid oxidase (EC 1.4.3.3). Genes: thiO (C5750_02430, A0A2S9JXF4), FHW16_002349 (A0A839EQ90)
  a D-alpha-amino acid + O2 + H2O = a 2-oxocarboxylate + H2O2 + NH4(+) [RHEA:21816]
Member: phosphomethylpyrimidine synthase (EC 4.1.99.17). Genes: thiC (C5750_02425, A0A2S9JZU1), thiC (FHW16_002350, A0A839EJX2)
  5-amino-1-(5-phospho-beta-D-ribosyl)imidazole + S-adenosyl-L-methionine = 4-amino-2-methyl-5-(phosphooxymethyl)pyrimidine + CO + 5'-deoxyadenosine + formate + L-methionine + 3 H(+) [RHEA:24840]
Member: thiazole synthase (EC 2.8.1.10). Genes: thiG (C5750_02440, A0A2S9JXF9), thiG (FHW16_002347, A0A839EK56)
  [ThiS sulfur-carrier protein]-C-terminal-Gly-aminoethanethioate + 2-iminoacetate + 1-deoxy-D-xylulose 5-phosphate = [ThiS sulfur-carrier protein]-C-terminal Gly-Gly + 2-[(2R,5Z)-2-carboxy-4-methylthiazol-5(2H)-ylidene]ethyl phosphate + 2 H2O + H(+) [RHEA:26297]
Member: aminopyrimidine aminohydrolase (EC 3.5.99.2). Genes: C5750_07900 (A0A2S9JPL4), FHW16_002364 (A0A839EID8), FHW16_003831 (A0A839EMP5)
  4-amino-5-aminomethyl-2-methylpyrimidine + H2O = 4-amino-5-hydroxymethyl-2-methylpyrimidine + NH4(+) [RHEA:31799]
  thiamine + H2O = 5-(2-hydroxyethyl)-4-methylthiazole + 4-amino-5-hydroxymethyl-2-methylpyrimidine + H(+) [RHEA:17509]
Other members. Genes: thiD (C5750_24985, A0A2S9JA76), FHW16_001122 (A0A839EL56)
